Organism: Mycobacterium stomatepiae. Proteins placed by automatic annotation (unreviewed entries).

Sub-pathway: L-glutamate 5-semialdehyde from L-glutamate
Step 1 of 2: glutamate 5-kinase (EC 2.7.2.11). Genes: proB (MSTO_56590, A0A7I7QGH9)
  L-glutamate + ATP = L-glutamyl 5-phosphate + ADP [RHEA:14877]
Step 2 of 2: glutamate-5-semialdehyde dehydrogenase (EC 1.2.1.41). Genes: proA (MSTO_56850, A0A7I7QH98)
  L-glutamate 5-semialdehyde + phosphate + NADP(+) = L-glutamyl 5-phosphate + NADPH + H(+) [RHEA:19541]

Sub-pathway: L-proline from L-glutamate 5-semialdehyde
Step 1 of 1: pyrroline-5-carboxylate reductase (EC 1.5.1.2). Genes: proC (MSTO_31440, A0A7I7Q9J2)
  L-proline + NADP(+) = (S)-1-pyrroline-5-carboxylate + NADPH + 2 H(+) [RHEA:14109]
  L-proline + NAD(+) = (S)-1-pyrroline-5-carboxylate + NADH + 2 H(+) [RHEA:14105]

Not placed at a step:
Other members. Genes: rocD (MSTO_58300, A0A7I7QH15)

Pathway: L-proline biosynthesis (amino-acid biosynthesis) in Mycobacterium stomatepiae.
